Protein export - Kosmotoga pacifica
KEGG pathway kpf03060
Organism: Kosmotoga pacifica (Prokaryotes > Bacteria > Thermotogota > Kosmotoga)
The steps and any description are KEGG's general ones. This genome's genes are matched to them by orthology.
Class: Genetic Information Processing > Folding, sorting and degradation

The protein export is the active transport of proteins from the cytoplasm to the exterior of the cell, or to the periplasmic compartment in Gram-negative bacteria. The sec dependent pathway is the general protein export system that transports newly synthesized proteins into or across the cell membrane. The translocation channel is formed from a conserved trimeric membrane protein complex, called the Sec61/SecY complex. The twin-arginine translocation (Tat) pathway is another protein transport system that transports folded proteins in bacteria, archaea, and chloroplasts. Many Tat systems comprise three functionally different membrane proteins, TatA, TatB, and TatC, but TatA and TatE seem to have overlapping functions, with TatA having by far the more important role.

## Genes
* IX53_08840: preprotein translocase subunit SecY [K03076]
* IX53_09040: preprotein translocase subunit SecE [K03073]
* IX53_03390: preprotein translocase subunit SecG [K03075]
* IX53_03105: protein-export membrane protein SecD [K03072]
* IX53_03100: preprotein translocase subunit SecF [K03074]
* IX53_03110: membrane protein [K03210]
* IX53_09670: membrane protein [K03217]
* IX53_08685: preprotein translocase subunit SecA [K03070; EC 7.4.2.8]
* IX53_04025: signal recognition particle [K03106; EC 3.6.5.4]
* IX53_02200: cell division protein FtsY [K03110]
* IX53_03990: signal peptidase [K03100; EC 3.4.21.89]
* IX53_08575: hypothetical protein [K03101; EC 3.4.23.36]
